Pathway: Amino sugar and nucleotide sugar metabolism - Edaphobacter albus
KEGG pathway edg00520
Organism: Edaphobacter albus (Prokaryotes > Bacteria > Acidobacteriota > Edaphobacter)
Projected from a reference pathway through KEGG orthologs, so not all of it need apply to this organism.
Class: Metabolism > Glycan biosynthesis and metabolism

[UDP-MurNAc biosynthesis, Fru-6P => UDP-MurNAc (module M00995, complete in this genome)]
1) D-Fructose 6-phosphate => D-Glucosamine 6-phosphate. L-Glutamine + D-Fructose 6-phosphate <=> L-Glutamate + D-Glucosamine 6-phosphate (R00768, EC 2.6.1.16). Catalysed by glutamine---fructose-6-phosphate transaminase (isomerizing): H7846_03375.
2) D-Glucosamine 6-phosphate <=> alpha-D-Glucosamine 1-phosphate. alpha-D-Glucosamine 1-phosphate <=> D-Glucosamine 6-phosphate (R02060, EC 5.4.2.10). Catalysed by phosphoglucosamine mutase: glmM (H7846_15405).
3) alpha-D-Glucosamine 1-phosphate => N-Acetyl-alpha-D-glucosamine 1-phosphate. Acetyl-CoA + alpha-D-Glucosamine 1-phosphate <=> CoA + N-Acetyl-alpha-D-glucosamine 1-phosphate (R05332, EC 2.3.1.157). Catalysed by bifunctional UDP-N-acetylglucosamine pyrophosphorylase / glucosamine-1-phosphate N-acetyltransferase: glmU (H7846_08640).
4) N-Acetyl-alpha-D-glucosamine 1-phosphate => UDP-N-acetyl-alpha-D-glucosamine. UTP + N-Acetyl-alpha-D-glucosamine 1-phosphate <=> Diphosphate + UDP-N-acetyl-alpha-D-glucosamine (R00416, EC 2.7.7.23). Catalysed by bifunctional UDP-N-acetylglucosamine pyrophosphorylase / glucosamine-1-phosphate N-acetyltransferase: glmU.
5) UDP-N-acetyl-alpha-D-glucosamine => UDP-N-acetyl-3-(1-carboxyvinyl)-D-glucosamine. Phosphoenolpyruvate + UDP-N-acetyl-alpha-D-glucosamine <=> UDP-N-acetyl-3-(1-carboxyvinyl)-D-glucosamine + Orthophosphate (R00660, EC 2.5.1.7). Catalysed by UDP-N-acetylglucosamine 1-carboxyvinyltransferase: murA (H7846_11680).
6) UDP-N-acetyl-3-(1-carboxyvinyl)-D-glucosamine => UDP-N-acetylmuramate. UDP-N-acetylmuramate + NAD+ <=> UDP-N-acetyl-3-(1-carboxyvinyl)-D-glucosamine + NADH + H+ (R03191, EC 1.3.1.98). Catalysed by UDP-N-acetylmuramate dehydrogenase: H7846_08405. Alternatively: UDP-N-acetylmuramate + NADP+ <=> UDP-N-acetyl-3-(1-carboxyvinyl)-D-glucosamine + NADPH + H+ (R03192, EC 1.3.1.98). Catalysed by UDP-N-acetylmuramate dehydrogenase: H7846_08405.

[UDP-Glc biosynthesis, Glc => UDP-Glc (module M00549, complete in this genome)]
1) alpha-D-Glucose => alpha-D-Glucose 6-phosphate. ATP + alpha-D-Glucose <=> ADP + alpha-D-Glucose 6-phosphate (R01786, EC 2.7.1.2). Catalysed by glucokinase: glk (H7846_05570). Alternatively: Polyphosphate + alpha-D-Glucose <=> Polyphosphate + alpha-D-Glucose 6-phosphate (R02189, EC 2.7.1.63). Catalysed by polyphosphate glucokinase: H7846_06230.
2) alpha-D-Glucose 6-phosphate <=> D-Glucose 1-phosphate. D-Glucose 1-phosphate <=> alpha-D-Glucose 6-phosphate (R00959, EC 5.4.2.2). Catalysed by phosphoglucomutase: H7846_08665.
3) D-Glucose 1-phosphate <=> UDP-glucose. UTP + D-Glucose 1-phosphate <=> Diphosphate + UDP-glucose (R00289, EC 2.7.7.9). Catalysed by UTP--glucose-1-phosphate uridylyltransferase: galU (H7846_01135).

[UDP-Gal biosynthesis, Gal => UDP-Gal (module M00554, complete in this genome)]
1) alpha-D-Galactose => alpha-D-Galactose 1-phosphate. ATP + alpha-D-Galactose <=> ADP + alpha-D-Galactose 1-phosphate (R01092, EC 2.7.1.6). Catalysed by galactokinase: galK (H7846_11625).
2) alpha-D-Galactose 1-phosphate <=> UDP-alpha-D-galactose. UDP-glucose + alpha-D-Galactose 1-phosphate <=> D-Glucose 1-phosphate + UDP-alpha-D-galactose (R00955, EC 2.7.7.12). Catalysed by UDPglucose--hexose-1-phosphate uridylyltransferase: H7846_11620.

[GDP-Man biosynthesis, Fru-6P => GDP-Man (module M01000, partly present)]
1) D-Fructose 6-phosphate <=> D-Mannose 6-phosphate. D-Mannose 6-phosphate <=> D-Fructose 6-phosphate (R00772, EC 5.3.1.8). Catalysed by mannose-6-phosphate isomerase: H7846_07740.
2) D-Mannose 6-phosphate <=> D-Mannose 1-phosphate. Reaction R01818. No gene is listed for this step.
3) D-Mannose 1-phosphate <=> GDP-mannose. GTP + D-Mannose 1-phosphate <=> Diphosphate + GDP-mannose (R00885, EC 2.7.7.13). Catalysed by mannose-1-phosphate guanylyltransferase: H7846_04620.

[Further reactions]
- UDP-glucose => UDP-glucuronate. UDP-glucose + H2O + 2 NAD+ <=> UDP-glucuronate + 2 NADH + 2 H+ (R00286, EC 1.1.1.22). Catalysed by UDPglucose 6-dehydrogenase: H7846_10610.
- UDP-glucose <=> UDP-alpha-D-galactose (R00291, EC 5.1.3.2). Catalysed by UDP-glucose 4-epimerase: galE (H7846_15110).
- D-Glucosamine 6-phosphate => D-Fructose 6-phosphate. D-Glucosamine 6-phosphate + H2O <=> D-Fructose 6-phosphate + Ammonia (R00765, EC 3.5.99.6). Catalysed by glucosamine-6-phosphate deaminase: H7846_03315, H7846_12165.
- N-Acetyl-D-mannosamine 6-phosphate <=> N-Acetyl-D-glucosamine 6-phosphate. N-Acetyl-D-glucosamine 6-phosphate <=> N-Acetyl-D-mannosamine 6-phosphate (R02087, EC 5.1.3.9). Catalysed by N-acylglucosamine-6-phosphate 2-epimerase: H7846_06730.
- N-Acetylmuramic acid 6-phosphate <=> N-Acetyl-D-glucosamine 6-phosphate. (R)-Lactate + N-Acetyl-D-glucosamine 6-phosphate <=> N-Acetylmuramic acid 6-phosphate + H2O (R08555, EC 4.2.1.126). Catalysed by N-acetylmuramic acid 6-phosphate etherase: murQ (H7846_01120), murQ (H7846_13065).
- alpha-D-Glucose 6-phosphate <=> beta-D-Fructose 6-phosphate (R02740, EC 5.3.1.9). Catalysed by glucose-6-phosphate isomerase: pgi (H7846_07750).
- alpha-D-Glucose 6-phosphate <=> D-Fructose 6-phosphate (R13199, EC 5.3.1.9). Catalysed by glucose-6-phosphate isomerase: pgi.
- D-Glucose 1-phosphate <=> ADP-glucose. ATP + D-Glucose 1-phosphate <=> Diphosphate + ADP-glucose (R00948, EC 2.7.7.27). Catalysed by glucose-1-phosphate adenylyltransferase: glgC (H7846_15885).
- D-Glucose 1-phosphate <=> CDP-glucose. CTP + D-Glucose 1-phosphate <=> Diphosphate + CDP-glucose (R00956, EC 2.7.7.33). Catalysed by glucose-1-phosphate cytidylyltransferase: rfbF (H7846_02305).
- D-Glucose 1-phosphate => dTDP-glucose. dTTP + D-Glucose 1-phosphate <=> Diphosphate + dTDP-glucose (R02328, EC 2.7.7.24). Catalysed by glucose-1-phosphate thymidylyltransferase: rfbA (H7846_02190).
- 1,4-beta-D-Xylan => D-Xylose. D-Xylose + 1,4-beta-D-Xylan <=> 1,4-beta-D-Xylan + H2O (R01433, EC 3.2.1.37). Catalysed by xylan 1,4-beta-xylosidase: H7846_17255.
- Arabinan => L-Arabinose. Arabinan + H2O <=> Arabinan + L-Arabinose (R01762, EC 3.2.1.55). Catalysed by alpha-L-arabinofuranosidase: H7846_01550.
- D-Fructose => D-Fructose 6-phosphate. ATP + D-Fructose <=> ADP + D-Fructose 6-phosphate (R00760, EC 2.7.1.4). Catalysed by fructokinase: mak (H7846_12725).

[Modules complete in this genome]
- UDP-Glc biosynthesis, Glc => UDP-Glc (M00549)
- UDP-Gal biosynthesis, Gal => UDP-Gal (M00554)
- UDP-GlcNAc biosynthesis, prokaryotes, Fru-6P => UDP-GlcNAc (M00909)
- UDP-MurNAc biosynthesis, Fru-6P => UDP-MurNAc (M00995)
